# Folate biosynthesis - Shewanella carassii
KEGG pathway scaa00790
Organism: Shewanella carassii (Prokaryotes > Bacteria > other Gammaproteobacteria > Shewanella)
Projected from a reference pathway through KEGG orthologs, so not all of it need apply to this organism.
Only part of this genome's gene assignments is listed here.
Class: Metabolism > Metabolism of cofactors and vitamins

Tetrahydrofolate biosynthesis, GTP => THF (module M00126, complete in this genome)
1. GTP => Formamidopyrimidine nucleoside triphosphate. GTP + H2O <=> Formamidopyrimidine nucleoside triphosphate (R00428, EC 3.5.4.16). Catalysed by GTP cyclohydrolase IA: folE (TUM17387_03300).
2. Formamidopyrimidine nucleoside triphosphate => 2,5-Diaminopyrimidine nucleoside triphosphate. Formamidopyrimidine nucleoside triphosphate + H2O <=> 2,5-Diaminopyrimidine nucleoside triphosphate + Formate (R05046, EC 3.5.4.16). Catalysed by GTP cyclohydrolase IA: folE.
3. 2,5-Diaminopyrimidine nucleoside triphosphate <=> 2,5-Diamino-6-(5'-triphosphoryl-3',4'-trihydroxy-2'-oxopentyl)-amino-4-oxopyrimidine (R05048, EC 3.5.4.16). Catalysed by GTP cyclohydrolase IA: folE.
4. 2,5-Diamino-6-(5'-triphosphoryl-3',4'-trihydroxy-2'-oxopentyl)-amino-4-oxopyrimidine => 7,8-Dihydroneopterin 3'-triphosphate. 7,8-Dihydroneopterin 3'-triphosphate + H2O <=> 2,5-Diamino-6-(5'-triphosphoryl-3',4'-trihydroxy-2'-oxopentyl)-amino-4-oxopyrimidine (R04639, EC 3.5.4.16). Catalysed by GTP cyclohydrolase IA: folE.
5. 7,8-Dihydroneopterin 3'-triphosphate => Dihydroneopterin phosphate. Reaction R04638.
6. Dihydroneopterin phosphate => 7,8-Dihydroneopterin. Reaction R04621.
  Alternative to steps 5-6: 7,8-Dihydroneopterin 3'-triphosphate => 7,8-Dihydroneopterin. 7,8-Dihydroneopterin 3'-triphosphate + 3 H2O <=> 7,8-Dihydroneopterin + 3 Orthophosphate (R04620, EC 3.1.3.1). Catalysed by alkaline phosphatase: phoA_1 (TUM17387_07440), phoA_2 (TUM17387_17520), phoA_3 (TUM17387_17530); alkaline phosphatase D: phoD (TUM17387_07040).
7. 7,8-Dihydroneopterin => 6-(Hydroxymethyl)-7,8-dihydropterin. 7,8-Dihydroneopterin <=> Glycolaldehyde + 6-(Hydroxymethyl)-7,8-dihydropterin (R03504, EC 4.1.2.25). Catalysed by 7,8-dihydroneopterin aldolase/epimerase/oxygenase: folB (TUM17387_10820).
8. 6-(Hydroxymethyl)-7,8-dihydropterin => 6-Hydroxymethyl-7,8-dihydropterin diphosphate. ATP + 6-(Hydroxymethyl)-7,8-dihydropterin <=> AMP + 6-Hydroxymethyl-7,8-dihydropterin diphosphate (R03503, EC 2.7.6.3). Catalysed by 2-amino-4-hydroxy-6-hydroxymethyldihydropteridine diphosphokinase: TUM17387_10830, folK (TUM17387_30380).
9. From the product of step 7: 6-(Hydroxymethyl)-7,8-dihydropterin => Dihydropteroate. 6-(Hydroxymethyl)-7,8-dihydropterin + 4-Aminobenzoate <=> Dihydropteroate + H2O (R03066, EC 2.5.1.15). Catalysed by dihydropteroate synthase: folP (TUM17387_28940).
10. From the product of step 8: 6-Hydroxymethyl-7,8-dihydropterin diphosphate => Dihydropteroate. 6-Hydroxymethyl-7,8-dihydropterin diphosphate + 4-Aminobenzoate <=> Diphosphate + Dihydropteroate (R03067, EC 2.5.1.15). Catalysed by dihydropteroate synthase: folP.
11. Dihydropteroate => Dihydrofolate. ATP + Dihydropteroate + L-Glutamate <=> ADP + Orthophosphate + Dihydrofolate (R02237, EC 6.3.2.12, 6.3.2.17). Catalysed by dihydrofolate synthase / folylpolyglutamate synthase: folC (TUM17387_16870).
12. Dihydrofolate <=> Tetrahydrofolate. Tetrahydrofolate + NAD+ <=> Dihydrofolate + NADH + H+ (R00936, EC 1.5.1.3). Catalysed by dihydrofolate reductase: folA (TUM17387_09210); dihydromonapterin reductase / dihydrofolate reductase: folM (TUM17387_30960). Alternatively: Tetrahydrofolate + NADP+ <=> Dihydrofolate + NADPH + H+ (R00939, EC 1.5.1.3). Catalysed by dihydrofolate reductase: folA; dihydromonapterin reductase / dihydrofolate reductase: folM.

Molybdenum cofactor biosynthesis, GTP => molybdenum cofactor (module M00880, complete in this genome)
1. GTP => (8S)-3',8-Cyclo-7,8-dihydroguanosine 5'-triphosphate. GTP + S-Adenosyl-L-methionine + Reduced acceptor <=> (8S)-3',8-Cyclo-7,8-dihydroguanosine 5'-triphosphate + 5'-Deoxyadenosine + L-Methionine + Acceptor (R09394, EC 4.1.99.22). Catalysed by GTP 3',8-cyclase: moaA_1 (TUM17387_00740), moaA_2 (TUM17387_37330).
2. (8S)-3',8-Cyclo-7,8-dihydroguanosine 5'-triphosphate => Precursor Z. (8S)-3',8-Cyclo-7,8-dihydroguanosine 5'-triphosphate + H2O <=> Precursor Z + Diphosphate (R11372, EC 4.6.1.17). Catalysed by cyclic pyranopterin monophosphate synthase: moaC (TUM17387_37310).
3. Precursor Z => Molybdopterin. Precursor Z + 2 Thiocarboxy-[sulfur-carrier protein] <=> Molybdopterin + 2 Sulfur-carrier protein (R09395, EC 2.8.1.12). Catalysed by molybdopterin synthase catalytic subunit: moaE (TUM17387_37290).
4. Molybdopterin => Adenylated molybdopterin. ATP + Molybdopterin <=> Diphosphate + Adenylated molybdopterin (R09726, EC 2.7.7.75). Catalysed by molybdopterin adenylyltransferase: TUM17387_37320; molybdopterin adenylyltransferase: mogA (TUM17387_00980).
5. Adenylated molybdopterin => Molybdoenzyme molybdenum cofactor. Adenylated molybdopterin + Molybdate <=> Molybdoenzyme molybdenum cofactor + AMP + H2O (R09735, EC 2.10.1.1). Catalysed by molybdopterin molybdotransferase: mobB_moeA (TUM17387_00750), moeA (TUM17387_37130).

PreQ1 biosynthesis, GTP => 7-Aminomethyl-7-deazaguanine (module M00988, partly present)
1. GTP => Formamidopyrimidine nucleoside triphosphate. Reaction R00428 (folE), as in step 1 of module M00126.
2. Formamidopyrimidine nucleoside triphosphate => 2,5-Diaminopyrimidine nucleoside triphosphate. Reaction R05046 (folE), as in step 2 of module M00126.
3. 2,5-Diaminopyrimidine nucleoside triphosphate => 2,5-Diamino-6-(5'-triphosphoryl-3',4'-trihydroxy-2'-oxopentyl)-amino-4-oxopyrimidine. Reaction R05048 (folE), as in step 3 of module M00126.
4. 2,5-Diamino-6-(5'-triphosphoryl-3',4'-trihydroxy-2'-oxopentyl)-amino-4-oxopyrimidine => 7,8-Dihydroneopterin 3'-triphosphate. Reaction R04639 (folE), as in step 4 of module M00126.
5. 7,8-Dihydroneopterin 3'-triphosphate => 6-Carboxy-5,6,7,8-tetrahydropterin. Reaction R09959.
6. 6-Carboxy-5,6,7,8-tetrahydropterin => 7-Carboxy-7-carbaguanine. 6-Carboxy-5,6,7,8-tetrahydropterin <=> 7-Carboxy-7-carbaguanine + Ammonia (R10002, EC 4.3.99.3). Catalysed by 7-carboxy-7-deazaguanine synthase: queE (TUM17387_18570).
7. 7-Carboxy-7-carbaguanine => 7-Cyano-7-carbaguanine. 2 ATP + Ammonia + 7-Carboxy-7-carbaguanine <=> 2 AMP + 2 Diphosphate + 7-Cyano-7-carbaguanine (R09978, EC 6.3.4.20). Catalysed by 7-cyano-7-deazaguanine synthase: queC (TUM17387_18560).
8. 7-Cyano-7-carbaguanine => 7-Aminomethyl-7-carbaguanine. 7-Aminomethyl-7-carbaguanine + 2 NADP+ <=> 7-Cyano-7-carbaguanine + 2 NADPH + 2 H+ (R07605, EC 1.7.1.13). Catalysed by 7-cyano-7-deazaguanine reductase: queF (TUM17387_27720).

Further reactions
  GTP => 2,5-Diamino-6-(5-phospho-D-ribosylamino)pyrimidin-4(3H)-one. GTP + 4 H2O <=> Formate + 2,5-Diamino-6-(5-phospho-D-ribosylamino)pyrimidin-4(3H)-one + 2 Orthophosphate (R00425, EC 3.5.4.25). Catalysed by GTP cyclohydrolase II: ribA (TUM17387_24510); 3,4-dihydroxy 2-butanone 4-phosphate synthase / GTP cyclohydrolase II: ribBA (TUM17387_13040).
  7,8-Dihydroneopterin 3'-triphosphate <=> 7,8-Dihydromonapterin 3'-triphosphate (R11082, EC 5.1.99.7). Catalysed by D-erythro-7,8-dihydroneopterin triphosphate epimerase: folX (TUM17387_16170).
  7,8-Dihydroneopterin => 7,8-Dihydroxanthopterin. 7,8-Dihydroneopterin + Oxygen <=> 7,8-Dihydroxanthopterin + Formate + Glycolaldehyde (R11037, EC 1.13.11.81). Catalysed by 7,8-dihydroneopterin aldolase/epimerase/oxygenase: folB.
  7,8-Dihydroneopterin <=> 7,8-Dihydromonapterin (R11073, EC 5.1.99.8). Catalysed by 7,8-dihydroneopterin aldolase/epimerase/oxygenase: folB.
  7,8-Dihydromonapterin => 5,6,7,8-Tetrahydromonapterin. 5,6,7,8-Tetrahydromonapterin + NADP+ <=> 7,8-Dihydromonapterin + NADPH + H+ (R11019, EC 1.5.1.50). Catalysed by dihydromonapterin reductase / dihydrofolate reductase: folM.
  4-(beta-D-Ribofuranosyl)aniline 5'-phosphate + 6-Hydroxymethyl-7,8-dihydropterin diphosphate => N-[(7,8-Dihydropterin-6-yl)methyl]-4-(beta-D-ribofuranosyl)aniline 5'-phosphate. 6-Hydroxymethyl-7,8-dihydropterin diphosphate + 4-(beta-D-Ribofuranosyl)aniline 5'-phosphate <=> N-[(7,8-Dihydropterin-6-yl)methyl]-4-(beta-D-ribofuranosyl)aniline 5'-phosphate + Diphosphate (R10339, EC 2.5.1.105). Catalysed by 7,8-dihydropterin-6-yl-methyl-4-(beta-D-ribofuranosyl)aminobenzene 5'-phosphate synthase: TUM17387_02750.
  Dihydrofolate <=> Folate. Dihydrofolate + NAD+ <=> Folate + NADH + H+ (R02235, EC 1.5.1.3). Catalysed by dihydrofolate reductase: folA.
  Folate => Tetrahydrofolate. Tetrahydrofolate + 2 NAD+ <=> Folate + 2 NADH + 2 H+ (R00937, EC 1.5.1.3). Catalysed by dihydrofolate reductase: folA.
  Tetrahydrofolate <=> THF-L-glutamate. ATP + Tetrahydrofolate + L-Glutamate <=> ADP + Orthophosphate + THF-L-glutamate (R00942, EC 6.3.2.17). Catalysed by dihydrofolate synthase / folylpolyglutamate synthase: folC.
  Folate => Tetrahydrofolate. Tetrahydrofolate + 2 NADP+ <=> Folate + 2 NADPH + 2 H+ (R00940, EC 1.5.1.3). Catalysed by dihydrofolate reductase: folA.
  Dihydrofolate <=> Folate. Dihydrofolate + NADP+ <=> Folate + NADPH + H+ (R02236, EC 1.5.1.3). Catalysed by dihydrofolate reductase: folA.
  Tetrahydrobiopterin => 4a-Hydroxytetrahydrobiopterin. L-Phenylalanine + Tetrahydrobiopterin + Oxygen <=> L-Tyrosine + 4a-Hydroxytetrahydrobiopterin (R07211, EC 1.14.16.1). Catalysed by phenylalanine-4-hydroxylase: phhA (TUM17387_26700).
  4a-Hydroxytetrahydrobiopterin => Dihydrobiopterin. 4a-Hydroxytetrahydrobiopterin <=> Dihydrobiopterin + H2O (R04734, EC 4.2.1.96). Catalysed by 4a-hydroxytetrahydrobiopterin dehydratase: TUM17387_26690.
  7,8-Dihydrobiopterin => Tetrahydrobiopterin. Tetrahydrobiopterin + NADP+ <=> 7,8-Dihydrobiopterin + NADPH + H+ (R11765, EC 1.5.1.3). Catalysed by dihydrofolate reductase: folA.
  Molybdoenzyme molybdenum cofactor => Guanylyl molybdenum cofactor. Molybdoenzyme molybdenum cofactor + GTP <=> Guanylyl molybdenum cofactor + Diphosphate (R11581, EC 2.7.7.77). Catalysed by molybdenum cofactor guanylyltransferase: mobA (TUM17387_00760).
  Chorismate => 4-Amino-4-deoxychorismate. Chorismate + L-Glutamine <=> 4-Amino-4-deoxychorismate + L-Glutamate (R01716, EC 2.6.1.85). Catalysed by para-aminobenzoate synthetase component II: pabA (TUM17387_32780); para-aminobenzoate synthetase component I: pabB (TUM17387_20880).
  4-Amino-4-deoxychorismate => 4-Aminobenzoate. 4-Amino-4-deoxychorismate <=> 4-Aminobenzoate + Pyruvate (R05553, EC 4.1.3.38). Catalysed by 4-amino-4-deoxychorismate lyase: pabC (TUM17387_17840).
  THF-polyglutamate <=> THF-polyglutamate. ATP + THF-polyglutamate(n) + L-Glutamate <=> ADP + Orthophosphate + THF-polyglutamate(n+1) (R04241, EC 6.3.2.17). Catalysed by dihydrofolate synthase / folylpolyglutamate synthase: folC.

Modules complete in this genome
  Tetrahydrofolate biosynthesis, GTP => THF (M00126)
  Molybdenum cofactor biosynthesis, GTP => molybdenum cofactor (M00880)
